Organism: Conexivisphaera calida NAS-02, genome GCF_013340765.1 (Nitrososphaerota); 1 of 8 orthologous groups of one pathway present.

- PgsA, Phosphatidylglycerophosphate synthase (COG0558; EC 2.7.8.5): NAS2_RS05650 (WP_232085454.1, 197 aa)
  a CDP-1,2-diacyl-sn-glycerol + sn-glycerol 3-phosphate = a 1,2-diacyl-sn-glycero-3-phospho-(1'-sn-glycero-3'-phosphate) + CMP + H(+)
Not found in this genome: PlsB (COG2937), PlsC (COG0204), CdsA (COG0575), Cls (COG1502), Psd (COG0688), PgpA (COG1267), PgpB (COG0671)

Pathway or system: Phospholipid biosynthesis.
